61622 (GEMsforTrophicLevels): Transport reactions (part 7 of 19)
Organism: Rhinopithecus roxellana
4039 reactions and 608 genes.

1072. HMR_5646
   isoleucine [cytosol] + Na+ [extracellular] + serine [extracellular] => isoleucine [extracellular] + Na+ [cytosol] + serine [cytosol]
   Genes: SLC7A6 or SLC7A5
   Evidence: PMID 14770309, 14770310

1073. HMR_5816
   isoleucine [extracellular] + methionine [cytosol] + Na+ [extracellular] => isoleucine [cytosol] + methionine [extracellular] + Na+ [cytosol]
   Genes: SLC7A6
   Evidence: PMID 14770309, 14770310

1074. HMR_5661
   isoleucine [cytosol] + methionine [extracellular] + Na+ [extracellular] => isoleucine [extracellular] + methionine [cytosol] + Na+ [cytosol]
   Genes: SLC7A6 or SLC7A5
   Evidence: PMID 14770309, 14770310

1075. HMR_5817
   isoleucine [extracellular] + Na+ [extracellular] + tryptophan [cytosol] => isoleucine [cytosol] + Na+ [cytosol] + tryptophan [extracellular]
   Genes: SLC7A6
   Evidence: PMID 14770309, 14770310

1076. HMR_5676
   isoleucine [cytosol] + Na+ [extracellular] + tryptophan [extracellular] => isoleucine [extracellular] + Na+ [cytosol] + tryptophan [cytosol]
   Genes: SLC7A6 or SLC7A5
   Evidence: PMID 14770309, 14770310

1077. HMR_5818
   isoleucine [extracellular] + Na+ [extracellular] + phenylalanine [cytosol] => isoleucine [cytosol] + Na+ [cytosol] + phenylalanine [extracellular]
   Genes: SLC7A6
   Evidence: PMID 14770309, 14770310

1078. HMR_5691
   isoleucine [cytosol] + Na+ [extracellular] + phenylalanine [extracellular] => isoleucine [extracellular] + Na+ [cytosol] + phenylalanine [cytosol]
   Genes: SLC7A6
   Evidence: PMID 14770309, 14770310

1079. HMR_5819
   isoleucine [extracellular] + Na+ [extracellular] + tyrosine [cytosol] => isoleucine [cytosol] + Na+ [cytosol] + tyrosine [extracellular]
   Genes: SLC7A6
   Evidence: PMID 14770309, 14770310

1080. HMR_5706
   isoleucine [cytosol] + Na+ [extracellular] + tyrosine [extracellular] => isoleucine [extracellular] + Na+ [cytosol] + tyrosine [cytosol]
   Genes: SLC7A6
   Evidence: PMID 14770309, 14770310

1081. HMR_5821
   isoleucine [extracellular] + leucine [cytosol] + Na+ [extracellular] => isoleucine [cytosol] + leucine [extracellular] + Na+ [cytosol]
   Genes: SLC7A6
   Evidence: PMID 14770309, 14770310

1082. HMR_5736
   isoleucine [cytosol] + leucine [extracellular] + Na+ [extracellular] => isoleucine [extracellular] + leucine [cytosol] + Na+ [cytosol]
   Genes: SLC7A6
   Evidence: PMID 14770309, 14770310

1083. HMR_5822
   isoleucine [extracellular] + Na+ [extracellular] + proline [cytosol] => isoleucine [cytosol] + Na+ [cytosol] + proline [extracellular]
   Genes: SLC7A6
   Evidence: PMID 14770309, 14770310

1084. HMR_5751
   isoleucine [cytosol] + Na+ [extracellular] + proline [extracellular] => isoleucine [extracellular] + Na+ [cytosol] + proline [cytosol]
   Genes: SLC7A6
   Evidence: PMID 14770309, 14770310

1085. HMR_5824
   isoleucine [extracellular] + Na+ [extracellular] + valine [cytosol] => isoleucine [cytosol] + Na+ [cytosol] + valine [extracellular]
   Genes: SLC7A6
   Evidence: PMID 14770309, 14770310

1086. HMR_5781
   isoleucine [cytosol] + Na+ [extracellular] + valine [extracellular] => isoleucine [extracellular] + Na+ [cytosol] + valine [cytosol]
   Genes: SLC7A6
   Evidence: PMID 14770309, 14770310

1087. HMR_5825
   isoleucine [extracellular] + Na+ [extracellular] + threonine [cytosol] => isoleucine [cytosol] + Na+ [cytosol] + threonine [extracellular]
   Genes: SLC7A6
   Evidence: PMID 14770309, 14770310

1088. HMR_5796
   isoleucine [cytosol] + Na+ [extracellular] + threonine [extracellular] => isoleucine [extracellular] + Na+ [cytosol] + threonine [cytosol]
   Genes: SLC7A6
   Evidence: PMID 14770309, 14770310

1089. HMR_5902
   isoleucine [extracellular] + lysine [cytosol] + Na+ [extracellular] => isoleucine [cytosol] + lysine [extracellular] + Na+ [cytosol]
   Genes: SLC7A6
   Evidence: PMID 14770309, 14770310

1090. HMR_5922
   isoleucine [cytosol] + lysine [extracellular] => isoleucine [extracellular] + lysine [cytosol]
   Genes: SLC3A1 and SLC7A6 and SLC7A9
   Evidence: PMID 14770309, 14770310

1091. HMR_5904
   isoleucine [extracellular] + Na+ [extracellular] + ornithine [cytosol] => isoleucine [cytosol] + Na+ [cytosol] + ornithine [extracellular]
   Genes: SLC7A6
   Evidence: PMID 14770309, 14770310

1092. HMR_5954
   isoleucine [cytosol] + ornithine [extracellular] => isoleucine [extracellular] + ornithine [cytosol]
   Genes: SLC3A1 and SLC7A6 and SLC7A9
   Evidence: PMID 14770309, 14770310

1093. HMR_9594
   chloride [extracellular] + isoleucine [extracellular] + 2 Na+ [extracellular] => chloride [cytosol] + isoleucine [cytosol] + 2 Na+ [cytosol]
   Genes: SLC6A9 or SLC6A14

1094. HMR_5107
   isoleucine [cytosol] + H+ [inner mitochondria] => H+ [mitochondria] + isoleucine [mitochondria]

1095. Transport of Isoleucine, Mitochondrial (ILEt5m), EC 1.1.1.42
   isoleucine [cytosol] <=> isoleucine [mitochondria]
   Evidence: PMID 11004451

1096. Iso-Leucine Transport by B0At3 (ILEB0AT3tc)
   chloride [extracellular] + isoleucine [extracellular] + Na+ [extracellular] => chloride [cytosol] + isoleucine [cytosol] + Na+ [cytosol]
   Genes: CLTRN and SLC6A18

1097. HMR_5854
   Na+ [extracellular] + ornithine [cytosol] + tryptophan [extracellular] => Na+ [cytosol] + ornithine [extracellular] + tryptophan [cytosol]
   Genes: SLC7A6
   Evidence: PMID 14770309, 14770310

1098. HMR_5942
   ornithine [extracellular] + serine [cytosol] => ornithine [cytosol] + serine [extracellular]
   Genes: SLC3A1 and SLC7A6 and SLC7A9
   Evidence: PMID 14770309, 14770310

1099. HMR_5859
   Na+ [extracellular] + ornithine [cytosol] + phenylalanine [extracellular] => Na+ [cytosol] + ornithine [extracellular] + phenylalanine [cytosol]
   Genes: SLC7A6
   Evidence: PMID 14770309, 14770310

1100. HMR_5943
   methionine [cytosol] + ornithine [extracellular] => methionine [extracellular] + ornithine [cytosol]
   Genes: SLC3A1 and SLC7A6 and SLC7A9
   Evidence: PMID 14770309, 14770310

1101. HMR_5650
   methionine [extracellular] + Na+ [extracellular] + serine [cytosol] => methionine [cytosol] + Na+ [cytosol] + serine [extracellular]
   Genes: SLC7A6 or SLC7A5
   Evidence: PMID 14770309, 14770310

1102. HMR_5635
   methionine [cytosol] + Na+ [extracellular] + serine [extracellular] => methionine [extracellular] + Na+ [cytosol] + serine [cytosol]
   Genes: SLC7A6 or SLC7A5
   Evidence: PMID 14770309, 14770310

1103. HMR_5651
   methionine [extracellular] + Na+ [extracellular] + tryptophan [cytosol] => methionine [cytosol] + Na+ [cytosol] + tryptophan [extracellular]
   Genes: SLC7A6 or SLC7A5
   Evidence: PMID 14770309, 14770310

1104. HMR_5666
   methionine [cytosol] + Na+ [extracellular] + tryptophan [extracellular] => methionine [extracellular] + Na+ [cytosol] + tryptophan [cytosol]
   Genes: SLC7A6 or SLC7A5
   Evidence: PMID 14770309, 14770310

1105. HMR_5652
   methionine [extracellular] + Na+ [extracellular] + phenylalanine [cytosol] => methionine [cytosol] + Na+ [cytosol] + phenylalanine [extracellular]
   Genes: SLC7A6 or SLC7A5
   Evidence: PMID 14770309, 14770310

1106. HMR_5681
   methionine [cytosol] + Na+ [extracellular] + phenylalanine [extracellular] => methionine [extracellular] + Na+ [cytosol] + phenylalanine [cytosol]
   Genes: SLC7A6
   Evidence: PMID 14770309, 14770310

1107. HMR_5653
   methionine [extracellular] + Na+ [extracellular] + tyrosine [cytosol] => methionine [cytosol] + Na+ [cytosol] + tyrosine [extracellular]
   Genes: SLC7A6 or SLC7A5
   Evidence: PMID 14770309, 14770310

1108. HMR_5696
   methionine [cytosol] + Na+ [extracellular] + tyrosine [extracellular] => methionine [extracellular] + Na+ [cytosol] + tyrosine [cytosol]
   Genes: SLC7A6
   Evidence: PMID 14770309, 14770310

1109. HMR_5655
   leucine [cytosol] + methionine [extracellular] + Na+ [extracellular] => leucine [extracellular] + methionine [cytosol] + Na+ [cytosol]
   Genes: SLC7A6 or SLC7A5
   Evidence: PMID 14770309, 14770310

1110. HMR_5725
   leucine [extracellular] + Na+ [extracellular] + serine [cytosol] => leucine [cytosol] + Na+ [cytosol] + serine [extracellular]
   Genes: SLC7A6
   Evidence: PMID 14770309, 14770310

1111. HMR_5640
   leucine [cytosol] + Na+ [extracellular] + serine [extracellular] => leucine [extracellular] + Na+ [cytosol] + serine [cytosol]
   Genes: SLC7A6 or SLC7A5
   Evidence: PMID 14770309, 14770310

1112. HMR_5726
   leucine [extracellular] + methionine [cytosol] + Na+ [extracellular] => leucine [cytosol] + methionine [extracellular] + Na+ [cytosol]
   Genes: SLC7A6
   Evidence: PMID 14770309, 14770310

1113. HMR_5670
   leucine [cytosol] + Na+ [extracellular] + tryptophan [extracellular] => leucine [extracellular] + Na+ [cytosol] + tryptophan [cytosol]
   Genes: SLC7A6 or SLC7A5
   Evidence: PMID 14770309, 14770310

1114. HMR_5727
   leucine [extracellular] + Na+ [extracellular] + tryptophan [cytosol] => leucine [cytosol] + Na+ [cytosol] + tryptophan [extracellular]
   Genes: SLC7A6
   Evidence: PMID 14770309, 14770310

1115. HMR_5685
   leucine [cytosol] + Na+ [extracellular] + phenylalanine [extracellular] => leucine [extracellular] + Na+ [cytosol] + phenylalanine [cytosol]
   Genes: SLC7A6
   Evidence: PMID 14770309, 14770310

1116. HMR_5728
   leucine [extracellular] + Na+ [extracellular] + phenylalanine [cytosol] => leucine [cytosol] + Na+ [cytosol] + phenylalanine [extracellular]
   Genes: SLC7A6
   Evidence: PMID 14770309, 14770310

1117. HMR_5700
   leucine [cytosol] + Na+ [extracellular] + tyrosine [extracellular] => leucine [extracellular] + Na+ [cytosol] + tyrosine [cytosol]
   Genes: SLC7A6
   Evidence: PMID 14770309, 14770310

1118. HMR_5729
   leucine [extracellular] + Na+ [extracellular] + tyrosine [cytosol] => leucine [cytosol] + Na+ [cytosol] + tyrosine [extracellular]
   Genes: SLC7A6
   Evidence: PMID 14770309, 14770310

1119. HMR_5746
   leucine [cytosol] + Na+ [extracellular] + proline [extracellular] => leucine [extracellular] + Na+ [cytosol] + proline [cytosol]
   Genes: SLC7A6
   Evidence: PMID 14770309, 14770310

1120. HMR_5731
   leucine [extracellular] + Na+ [extracellular] + proline [cytosol] => leucine [cytosol] + Na+ [cytosol] + proline [extracellular]
   Genes: SLC7A6
   Evidence: PMID 14770309, 14770310

1121. HMR_5776
   leucine [cytosol] + Na+ [extracellular] + valine [extracellular] => leucine [extracellular] + Na+ [cytosol] + valine [cytosol]
   Genes: SLC7A6
   Evidence: PMID 14770309, 14770310

1122. HMR_5733
   leucine [extracellular] + Na+ [extracellular] + valine [cytosol] => leucine [cytosol] + Na+ [cytosol] + valine [extracellular]
   Genes: SLC7A6
   Evidence: PMID 14770309, 14770310

1123. HMR_5791
   leucine [cytosol] + Na+ [extracellular] + threonine [extracellular] => leucine [extracellular] + Na+ [cytosol] + threonine [cytosol]
   Genes: SLC7A6
   Evidence: PMID 14770309, 14770310

1124. HMR_5734
   leucine [extracellular] + Na+ [extracellular] + threonine [cytosol] => leucine [cytosol] + Na+ [cytosol] + threonine [extracellular]
   Genes: SLC7A6
   Evidence: PMID 14770309, 14770310

1125. HMR_5916
   leucine [cytosol] + lysine [extracellular] => leucine [extracellular] + lysine [cytosol]
   Genes: SLC3A1 and SLC7A6 and SLC7A9
   Evidence: PMID 14770309, 14770310

1126. HMR_5872
   leucine [extracellular] + lysine [cytosol] + Na+ [extracellular] => leucine [cytosol] + lysine [extracellular] + Na+ [cytosol]
   Genes: SLC7A6
   Evidence: PMID 14770309, 14770310

1127. HMR_5948
   leucine [cytosol] + ornithine [extracellular] => leucine [extracellular] + ornithine [cytosol]
   Genes: SLC3A1 and SLC7A6 and SLC7A9
   Evidence: PMID 14770309, 14770310

1128. HMR_5874
   leucine [extracellular] + Na+ [extracellular] + ornithine [cytosol] => leucine [cytosol] + Na+ [cytosol] + ornithine [extracellular]
   Genes: SLC7A6
   Evidence: PMID 14770309, 14770310

1129. HMR_5109
   leucine [cytosol] + H+ [inner mitochondria] => H+ [mitochondria] + leucine [mitochondria]

1130. Transport of L-Leucine, Mitochondrial (LEUt5m), EC 1.1.1.28
   leucine [cytosol] <=> leucine [mitochondria]
   Evidence: PMID 11004451

1131. Transport of 3, 4-Dihydroxy-L-Phenylalanine by Lat1 in Association with 4F2Hc, Across the Apical Surface of the Membranes (34DHPHELAT1tc)
   L-dopa [extracellular] + leucine [cytosol] => L-dopa [cytosol] + leucine [extracellular]
   Genes: SLC7A5 and SLC3A2
   Evidence: PMID 19035290, 12634921, 11901210

1132. HMR_8081
   L-dopa [cytosol] <=> L-dopa [extracellular]
   Genes: SLC16A10

1133. HMR_9595
   chloride [extracellular] + leucine [extracellular] + 2 Na+ [extracellular] => chloride [cytosol] + leucine [cytosol] + 2 Na+ [cytosol]
   Genes: SLC6A9 or SLC6A14

1134. Transport of L-Cystine in Exchange of L-Leucine by B0, +At Transporter (CYSTLEUrBATtc)
   cystine [extracellular] + leucine [cytosol] => cystine [cytosol] + leucine [extracellular]
   Genes: SLC3A1 and SLC7A9
   Evidence: PMID 10958334, 19184091, 18195088, 11546643

1135. Transport of L-Kynurenine (LKYNRtr3), EC 5.1.3.1
   leucine [cytosol] + kynurenine [extracellular] <=> kynurenine [cytosol] + leucine [extracellular]
   Genes: SLC43A1

1136. Transport of L-Kynurenine (LKYNRtr)
   kynurenine [extracellular] <=> kynurenine [cytosol]
   Genes: SLC43A1 or SLC43A2

1137. Transport of L-Kynurenine (LKYNRtr2)
   phenylalanine [cytosol] + kynurenine [extracellular] <=> kynurenine [cytosol] + phenylalanine [extracellular]
   Genes: SLC7A8

1138. HMR_5082
   phenylalanine [cytosol] <=> phenylalanine [extracellular]
   Genes: (SLC7A8 and SLC3A2) or SLC7A3 or SLC7A2 or SLC43A1 or SLC7A1 or SLC7A7 or SLC7A5 or SLC36A1 or SLC16A10 or SLC43A2
   Evidence: PMID 12930836, 16288981, 911815, 10049700, 10574970, 11389679, 11557028, 11564694, 12824232, 14574404

1139. HMR_5319
   Na+ [extracellular] + phenylalanine [extracellular] => Na+ [cytosol] + phenylalanine [cytosol]
   Genes: SLC7A3 or SLC6A14 or SLC38A2 or SLC7A2 or SLC7A1 or SLC6A19 or SLC38A4

1140. HMR_5502
   phenylalanine [cytosol] + serine [extracellular] <=> phenylalanine [extracellular] + serine [cytosol]
   Genes: SLC7A5
   Evidence: PMID 14770309, 14770310

1141. HMR_5523
   phenylalanine [cytosol] + tryptophan [extracellular] <=> phenylalanine [extracellular] + tryptophan [cytosol]
   Genes: SLC7A5
   Evidence: PMID 14770309, 14770310

1142. HMR_5533
   phenylalanine [cytosol] + tyrosine [extracellular] <=> phenylalanine [extracellular] + tyrosine [cytosol]
   Genes: SLC7A5 or ABCA1
   Evidence: PMID 14770309, 14770310

1143. HMR_5536
   phenylalanine [cytosol] + proline [extracellular] <=> phenylalanine [extracellular] + proline [cytosol]
   Genes: SLC7A5 or ABCA1
   Evidence: PMID 14770309, 14770310

1144. HMR_5538
   phenylalanine [cytosol] + valine [extracellular] <=> phenylalanine [extracellular] + valine [cytosol]
   Genes: SLC7A5 or ABCA1
   Evidence: PMID 14770309, 14770310

1145. HMR_5539
   phenylalanine [cytosol] + threonine [extracellular] <=> phenylalanine [extracellular] + threonine [cytosol]
   Genes: SLC7A5 or ABCA1
   Evidence: PMID 14770309, 14770310

1146. HMR_5680
   Na+ [extracellular] + phenylalanine [extracellular] + serine [cytosol] => Na+ [cytosol] + phenylalanine [cytosol] + serine [extracellular]
   Genes: SLC7A6
   Evidence: PMID 14770309, 14770310

1147. HMR_5637
   Na+ [extracellular] + phenylalanine [cytosol] + serine [extracellular] => Na+ [cytosol] + phenylalanine [extracellular] + serine [cytosol]
   Genes: SLC7A6 or SLC7A5
   Evidence: PMID 14770309, 14770310

1148. HMR_5682
   Na+ [extracellular] + phenylalanine [extracellular] + tryptophan [cytosol] => Na+ [cytosol] + phenylalanine [cytosol] + tryptophan [extracellular]
   Genes: SLC7A6
   Evidence: PMID 14770309, 14770310

1149. HMR_5667
   Na+ [extracellular] + phenylalanine [cytosol] + tryptophan [extracellular] => Na+ [cytosol] + phenylalanine [extracellular] + tryptophan [cytosol]
   Genes: SLC7A6 or SLC7A5
   Evidence: PMID 14770309, 14770310

1150. HMR_5683
   Na+ [extracellular] + phenylalanine [extracellular] + tyrosine [cytosol] => Na+ [cytosol] + phenylalanine [cytosol] + tyrosine [extracellular]
   Genes: SLC7A6
   Evidence: PMID 14770309, 14770310

1151. HMR_5698
   Na+ [extracellular] + phenylalanine [cytosol] + tyrosine [extracellular] => Na+ [cytosol] + phenylalanine [extracellular] + tyrosine [cytosol]
   Genes: SLC7A6
   Evidence: PMID 14770309, 14770310

1152. HMR_5686
   Na+ [extracellular] + phenylalanine [extracellular] + proline [cytosol] => Na+ [cytosol] + phenylalanine [cytosol] + proline [extracellular]
   Genes: SLC7A6
   Evidence: PMID 14770309, 14770310

1153. HMR_5743
   Na+ [extracellular] + phenylalanine [cytosol] + proline [extracellular] => Na+ [cytosol] + phenylalanine [extracellular] + proline [cytosol]
   Genes: SLC7A6
   Evidence: PMID 14770309, 14770310

1154. HMR_5688
   Na+ [extracellular] + phenylalanine [extracellular] + valine [cytosol] => Na+ [cytosol] + phenylalanine [cytosol] + valine [extracellular]
   Genes: SLC7A6
   Evidence: PMID 14770309, 14770310

1155. HMR_5773
   Na+ [extracellular] + phenylalanine [cytosol] + valine [extracellular] => Na+ [cytosol] + phenylalanine [extracellular] + valine [cytosol]
   Genes: SLC7A6
   Evidence: PMID 14770309, 14770310

1156. HMR_5689
   Na+ [extracellular] + phenylalanine [extracellular] + threonine [cytosol] => Na+ [cytosol] + phenylalanine [cytosol] + threonine [extracellular]
   Genes: SLC7A6
   Evidence: PMID 14770309, 14770310

1157. HMR_5788
   Na+ [extracellular] + phenylalanine [cytosol] + threonine [extracellular] => Na+ [cytosol] + phenylalanine [extracellular] + threonine [cytosol]
   Genes: SLC7A6
   Evidence: PMID 14770309, 14770310

1158. HMR_5857
   lysine [cytosol] + Na+ [extracellular] + phenylalanine [extracellular] => lysine [extracellular] + Na+ [cytosol] + phenylalanine [cytosol]
   Genes: SLC7A6
   Evidence: PMID 14770309, 14770310

1159. HMR_5910
   lysine [extracellular] + serine [cytosol] => lysine [cytosol] + serine [extracellular]
   Genes: SLC3A1 and SLC7A6 and SLC7A9
   Evidence: PMID 14770309, 14770310

1160. HMR_5842
   lysine [cytosol] + Na+ [extracellular] + serine [extracellular] => lysine [extracellular] + Na+ [cytosol] + serine [cytosol]
   Genes: SLC3A1 or SLC7A6 or SLC7A7
   Evidence: PMID 14770309, 14770310

1161. HMR_5911
   lysine [extracellular] + methionine [cytosol] => lysine [cytosol] + methionine [extracellular]
   Genes: SLC3A1 and SLC7A6 and SLC7A9
   Evidence: PMID 14770309, 14770310

1162. HMR_5847
   lysine [cytosol] + methionine [extracellular] + Na+ [extracellular] => lysine [extracellular] + methionine [cytosol] + Na+ [cytosol]
   Genes: SLC7A6
   Evidence: PMID 14770309, 14770310

1163. HMR_5912
   lysine [extracellular] + tryptophan [cytosol] => lysine [cytosol] + tryptophan [extracellular]
   Genes: SLC3A1 and SLC7A6 and SLC7A9
   Evidence: PMID 14770309, 14770310

1164. HMR_5852
   lysine [cytosol] + Na+ [extracellular] + tryptophan [extracellular] => lysine [extracellular] + Na+ [cytosol] + tryptophan [cytosol]
   Genes: SLC7A6
   Evidence: PMID 14770309, 14770310

1165. HMR_5913
   lysine [extracellular] + phenylalanine [cytosol] => lysine [cytosol] + phenylalanine [extracellular]
   Genes: SLC3A1 and SLC7A6 and SLC7A9
   Evidence: PMID 14770309, 14770310

1166. HMR_5862
   lysine [cytosol] + Na+ [extracellular] + tyrosine [extracellular] => lysine [extracellular] + Na+ [cytosol] + tyrosine [cytosol]
   Genes: SLC7A6
   Evidence: PMID 14770309, 14770310

1167. HMR_5914
   lysine [extracellular] + tyrosine [cytosol] => lysine [cytosol] + tyrosine [extracellular]
   Genes: SLC3A1 and SLC7A6 and SLC7A9
   Evidence: PMID 14770309, 14770310

1168. HMR_5877
   lysine [cytosol] + Na+ [extracellular] + proline [extracellular] => lysine [extracellular] + Na+ [cytosol] + proline [cytosol]
   Genes: SLC7A6
   Evidence: PMID 14770309, 14770310

1169. HMR_5917
   lysine [extracellular] + proline [cytosol] => lysine [cytosol] + proline [extracellular]
   Genes: SLC3A1 and SLC7A6 and SLC7A9
   Evidence: PMID 14770309, 14770310

1170. HMR_5887
   lysine [cytosol] + Na+ [extracellular] + valine [extracellular] => lysine [extracellular] + Na+ [cytosol] + valine [cytosol]
   Genes: SLC7A6
   Evidence: PMID 14770309, 14770310

1171. HMR_5919
   lysine [extracellular] + valine [cytosol] => lysine [cytosol] + valine [extracellular]
   Genes: SLC3A1 and SLC7A6 and SLC7A9
   Evidence: PMID 14770309, 14770310

1172. HMR_5892
   lysine [cytosol] + Na+ [extracellular] + threonine [extracellular] => lysine [extracellular] + Na+ [cytosol] + threonine [cytosol]
   Genes: SLC7A6
   Evidence: PMID 14770309, 14770310

1173. HMR_5920
   lysine [extracellular] + threonine [cytosol] => lysine [cytosol] + threonine [extracellular]
   Genes: SLC3A1 and SLC7A6 and SLC7A9
   Evidence: PMID 14770309, 14770310

1174. HMR_6302
   lysine [cytosol] + ornithine [mitochondria] + H+ [inner mitochondria] => H+ [mitochondria] + lysine [mitochondria] + ornithine [cytosol]
   Genes: SLC25A15
   Evidence: PMID 14598172

1175. HMR_6301
   lysine [mitochondria] + ornithine [cytosol] + H+ [inner mitochondria] => H+ [mitochondria] + lysine [cytosol] + ornithine [mitochondria]
   Genes: SLC25A15
   Evidence: PMID 14598172

1176. HMR_8016
   lysine [cytosol] => lysine [peroxisome]

1177. HMR_8918
   lysine [cytosol] <=> lysine [nucleus]

1178. HMR_6318
   citrulline [cytosol] + H+ [cytosol] + ornithine [mitochondria] => citrulline [mitochondria] + H+ [mitochondria] + ornithine [cytosol]
   Genes: SLC25A15
   Evidence: PMID 14598172

1179. HMR_6317
   citrulline [mitochondria] + ornithine [cytosol] + H+ [inner mitochondria] => citrulline [cytosol] + H+ [mitochondria] + ornithine [mitochondria]
   Genes: SLC25A15
   Evidence: PMID 14598172

1180. HMR_7759
   citrulline [cytosol] <=> citrulline [Golgi apparatus]
   Genes: SFXN3

1181. Citrulline Mitochondrial Transport via Proton Antiport (CITRtm), EC 3.2.1.14
   citrulline [mitochondria] <=> citrulline [cytosol]
   Genes: SLC25A15
   Evidence: PMID 14598172

1182. HMR_6327
   citrulline [mitochondria] + H+ [inner mitochondria] => citrulline [cytosol] + H+ [mitochondria]
   Genes: SLC25A15
   Evidence: PMID 14598172, 8132483

1183. HMR_5864
   Na+ [extracellular] + ornithine [cytosol] + tyrosine [extracellular] => Na+ [cytosol] + ornithine [extracellular] + tyrosine [cytosol]
   Genes: SLC7A6
   Evidence: PMID 14770309, 14770310

1184. HMR_5944
   ornithine [extracellular] + tryptophan [cytosol] => ornithine [cytosol] + tryptophan [extracellular]
   Genes: SLC3A1 and SLC7A6 and SLC7A9
   Evidence: PMID 14770309, 14770310

1185. HMR_5879
   Na+ [extracellular] + ornithine [cytosol] + proline [extracellular] => Na+ [cytosol] + ornithine [extracellular] + proline [cytosol]
   Genes: SLC7A6
   Evidence: PMID 14770309, 14770310

1186. HMR_5945
   ornithine [extracellular] + phenylalanine [cytosol] => ornithine [cytosol] + phenylalanine [extracellular]
   Genes: SLC3A1 and SLC7A6 and SLC7A9
   Evidence: PMID 14770309, 14770310

1187. HMR_5889
   Na+ [extracellular] + ornithine [cytosol] + valine [extracellular] => Na+ [cytosol] + ornithine [extracellular] + valine [cytosol]
   Genes: SLC7A6
   Evidence: PMID 14770309, 14770310

1188. HMR_5946
   ornithine [extracellular] + tyrosine [cytosol] => ornithine [cytosol] + tyrosine [extracellular]
   Genes: SLC3A1 and SLC7A6 and SLC7A9
   Evidence: PMID 14770309, 14770310

1189. HMR_5894
   Na+ [extracellular] + ornithine [cytosol] + threonine [extracellular] => Na+ [cytosol] + ornithine [extracellular] + threonine [cytosol]
   Genes: SLC7A6
   Evidence: PMID 14770309, 14770310

1190. HMR_5949
   ornithine [extracellular] + proline [cytosol] => ornithine [cytosol] + proline [extracellular]
   Genes: SLC3A1 and SLC7A6 and SLC7A9
   Evidence: PMID 14770309, 14770310

1191. HMR_5527
   proline [cytosol] + tryptophan [extracellular] <=> proline [extracellular] + tryptophan [cytosol]
   Genes: SLC7A5 or ABCA1
   Evidence: PMID 14770309, 14770310

1192. HMR_5544
   proline [cytosol] + tyrosine [extracellular] <=> proline [extracellular] + tyrosine [cytosol]
   Genes: SLC7A5
   Evidence: PMID 14770309, 14770310

1193. HMR_5564
   proline [cytosol] + valine [extracellular] <=> proline [extracellular] + valine [cytosol]
   Genes: SLC7A5
   Evidence: PMID 14770309, 14770310

1194. HMR_5565
   proline [cytosol] + threonine [extracellular] <=> proline [extracellular] + threonine [cytosol]
   Genes: SLC7A5
   Evidence: PMID 14770309, 14770310

1195. HMR_5740
   Na+ [extracellular] + proline [extracellular] + serine [cytosol] => Na+ [cytosol] + proline [cytosol] + serine [extracellular]
   Genes: SLC7A6
   Evidence: PMID 14770309, 14770310

1196. HMR_5641
   Na+ [extracellular] + proline [cytosol] + serine [extracellular] => Na+ [cytosol] + proline [extracellular] + serine [cytosol]
   Genes: SLC7A6 or SLC7A5
   Evidence: PMID 14770309, 14770310

1197. HMR_5741
   methionine [cytosol] + Na+ [extracellular] + proline [extracellular] => methionine [extracellular] + Na+ [cytosol] + proline [cytosol]
   Genes: SLC7A6
   Evidence: PMID 14770309, 14770310

1198. HMR_5656
   methionine [extracellular] + Na+ [extracellular] + proline [cytosol] => methionine [cytosol] + Na+ [cytosol] + proline [extracellular]
   Genes: SLC7A6 or SLC7A5
   Evidence: PMID 14770309, 14770310

1199. HMR_5771
   methionine [cytosol] + Na+ [extracellular] + valine [extracellular] => methionine [extracellular] + Na+ [cytosol] + valine [cytosol]
   Genes: SLC7A6
   Evidence: PMID 14770309, 14770310

1200. HMR_5658
   methionine [extracellular] + Na+ [extracellular] + valine [cytosol] => methionine [cytosol] + Na+ [cytosol] + valine [extracellular]
   Genes: SLC7A6 or SLC7A5
   Evidence: PMID 14770309, 14770310

1201. HMR_5786
   methionine [cytosol] + Na+ [extracellular] + threonine [extracellular] => methionine [extracellular] + Na+ [cytosol] + threonine [cytosol]
   Genes: SLC7A6
   Evidence: PMID 14770309, 14770310

1202. HMR_5659
   methionine [extracellular] + Na+ [extracellular] + threonine [cytosol] => methionine [cytosol] + Na+ [cytosol] + threonine [extracellular]
   Genes: SLC7A6 or SLC7A5
   Evidence: PMID 14770309, 14770310

1203. HMR_5112
   methionine [cytosol] => methionine [mitochondria]
   Evidence: PMID 911815, 12930836, 16288981

1204. HMR_5091
   threonine [extracellular] => threonine [cytosol]
   Genes: (SLC7A8 and SLC3A2) or SLC7A3 or SLC7A2 or SLC43A1 or SLC7A1 or SLC7A7 or SLC7A5 or SLC36A1 or SLC7A10 or SLC43A2
   Evidence: PMID 12930836, 16288981, 911815, 10049700, 10574970, 11389679, 11557028, 11564694, 12824232, 14574404

1205. HMR_5509
   serine [cytosol] + threonine [extracellular] <=> serine [extracellular] + threonine [cytosol]
   Genes: SLC7A5
   Evidence: PMID 14770309, 14770310

1206. HMR_5079
   serine [extracellular] => serine [cytosol]
   Genes: (SLC7A8 and SLC3A2) or SLC7A3 or SLC7A2 or SLC43A1 or SLC7A1 or SLC7A7 or SLC7A5 or SLC36A1 or SLC7A10 or SLC43A2
   Evidence: PMID 12930836, 16288981, 911815, 10049700, 10574970, 11389679, 11557028, 11564694, 12824232, 14574404

1207. HMR_5501
   serine [cytosol] + tryptophan [extracellular] <=> serine [extracellular] + tryptophan [cytosol]
   Genes: SLC7A5
   Evidence: PMID 14770309, 14770310

1208. HMR_5503
   serine [cytosol] + tyrosine [extracellular] <=> serine [extracellular] + tyrosine [cytosol]
   Genes: SLC7A5
   Evidence: PMID 14770309, 14770310

1209. HMR_5508
   serine [cytosol] + valine [extracellular] <=> serine [extracellular] + valine [cytosol]
   Genes: SLC7A5
   Evidence: PMID 14770309, 14770310

1210. HMR_5636
   Na+ [extracellular] + serine [extracellular] + tryptophan [cytosol] => Na+ [cytosol] + serine [cytosol] + tryptophan [extracellular]
   Genes: SLC7A6 or SLC7A5
   Evidence: PMID 14770309, 14770310

1211. HMR_5665
   Na+ [extracellular] + serine [cytosol] + tryptophan [extracellular] => Na+ [cytosol] + serine [extracellular] + tryptophan [cytosol]
   Genes: SLC7A6 or SLC7A5
   Evidence: PMID 14770309, 14770310

1212. HMR_5638
   Na+ [extracellular] + serine [extracellular] + tyrosine [cytosol] => Na+ [cytosol] + serine [cytosol] + tyrosine [extracellular]
   Genes: SLC7A6 or SLC7A5
   Evidence: PMID 14770309, 14770310

1213. HMR_5695
   Na+ [extracellular] + serine [cytosol] + tyrosine [extracellular] => Na+ [cytosol] + serine [extracellular] + tyrosine [cytosol]
   Genes: SLC7A6
   Evidence: PMID 14770309, 14770310

1214. HMR_5643
   Na+ [extracellular] + serine [extracellular] + valine [cytosol] => Na+ [cytosol] + serine [cytosol] + valine [extracellular]
   Genes: SLC7A6 or SLC7A5
   Evidence: PMID 14770309, 14770310

1215. HMR_5770
   Na+ [extracellular] + serine [cytosol] + valine [extracellular] => Na+ [cytosol] + serine [extracellular] + valine [cytosol]
   Genes: SLC7A6
   Evidence: PMID 14770309, 14770310

1216. HMR_5644
   Na+ [extracellular] + serine [extracellular] + threonine [cytosol] => Na+ [cytosol] + serine [cytosol] + threonine [extracellular]
   Genes: SLC7A6 or SLC1A4 or SLC1A5
   Evidence: PMID 14770309, 14770310

1217. HMR_5785
   Na+ [extracellular] + serine [cytosol] + threonine [extracellular] => Na+ [cytosol] + serine [extracellular] + threonine [cytosol]
   Genes: SLC7A6 or SLC1A4 or SLC1A5
   Evidence: PMID 14770309, 14770310

1218. HMR_6374
   H+ [extracellular] + serine [extracellular] => H+ [cytosol] + serine [cytosol]
   Genes: LOC104670435 or SLC36A4 or SLC36A1 or SLC36A3
   Evidence: PMID 12748860

1219. HMR_8687
   cystine [extracellular] + serine [cytosol] => cystine [cytosol] + serine [extracellular]
   Genes: SLC3A1 and SLC7A6 and SLC7A9

1220. HMR_6375
   Na+ [extracellular] + serine [extracellular] => Na+ [cytosol] + serine [cytosol]
   Genes: SLC6A14 or SLC38A2 or SLC6A15 or SLC6A19 or SLC38A4
   Evidence: PMID 12845534, 10823827, 11452978, 15632147

1221. HMR_5114
   serine [cytosol] => serine [mitochondria]
   Genes: SFXN1 or SFXN3
   Evidence: PMID 30442778

1222. HMR_4468
   serine [cytosol] <=> serine [peroxisome]

1223. HMR_6381
   H+ [cytosol] + Na+ [extracellular] + serine [extracellular] => H+ [extracellular] + Na+ [cytosol] + serine [cytosol]
   Genes: SLC6A14 or SLC38A2 or SLC38A5 or SLC38A4
   Evidence: PMID 12845534

1224. HMR_8735
   H+ [cytosol] + 2 Na+ [extracellular] + serine [extracellular] => H+ [extracellular] + 2 Na+ [cytosol] + serine [cytosol]
   Genes: SLC38A5

1225. HMR_9600
   chloride [extracellular] + 2 Na+ [extracellular] + serine [extracellular] => chloride [cytosol] + 2 Na+ [cytosol] + serine [cytosol]
   Genes: SLC6A9 or SLC6A14

1226. Serine Transport by B0At3 (SERB0AT3tc)
   chloride [extracellular] + Na+ [extracellular] + serine [extracellular] => chloride [cytosol] + Na+ [cytosol] + serine [cytosol]
   Genes: CLTRN and SLC6A18

1227. HMR_5530
   threonine [cytosol] + tryptophan [extracellular] <=> threonine [extracellular] + tryptophan [cytosol]
   Genes: SLC7A5 or ABCA1
   Evidence: PMID 14770309, 14770310

1228. HMR_5326
   Na+ [extracellular] + threonine [extracellular] => Na+ [cytosol] + threonine [cytosol]
   Genes: SLC6A14 or SLC38A2 or SLC6A15 or SLC38A4
   Evidence: PMID 12845534, 10823827, 11452978, 15632147

1229. HMR_5547
   threonine [cytosol] + tyrosine [extracellular] <=> threonine [extracellular] + tyrosine [cytosol]
   Genes: SLC4A5 or SLC7A5
   Evidence: PMID 14770309, 14770310

1230. HMR_5572
   threonine [cytosol] + valine [extracellular] <=> threonine [extracellular] + valine [cytosol]
   Genes: SLC7A5
   Evidence: PMID 14770309, 14770310

1231. HMR_5787
   Na+ [extracellular] + threonine [extracellular] + tryptophan [cytosol] => Na+ [cytosol] + threonine [cytosol] + tryptophan [extracellular]
   Genes: SLC7A6
   Evidence: PMID 14770309, 14770310

1232. HMR_5674
   Na+ [extracellular] + threonine [cytosol] + tryptophan [extracellular] => Na+ [cytosol] + threonine [extracellular] + tryptophan [cytosol]
   Genes: SLC7A6 or SLC7A5
   Evidence: PMID 14770309, 14770310

1233. HMR_5789
   Na+ [extracellular] + threonine [extracellular] + tyrosine [cytosol] => Na+ [cytosol] + threonine [cytosol] + tyrosine [extracellular]
   Genes: SLC7A6
   Evidence: PMID 14770309, 14770310

1234. HMR_5704
   Na+ [extracellular] + threonine [cytosol] + tyrosine [extracellular] => Na+ [cytosol] + threonine [extracellular] + tyrosine [cytosol]
   Genes: SLC7A6
   Evidence: PMID 14770309, 14770310

1235. HMR_5792
   Na+ [extracellular] + proline [cytosol] + threonine [extracellular] => Na+ [cytosol] + proline [extracellular] + threonine [cytosol]
   Genes: SLC7A6
   Evidence: PMID 14770309, 14770310

1236. HMR_5742
   Na+ [extracellular] + proline [extracellular] + tryptophan [cytosol] => Na+ [cytosol] + proline [cytosol] + tryptophan [extracellular]
   Genes: SLC7A6
   Evidence: PMID 14770309, 14770310

1237. HMR_5671
   Na+ [extracellular] + proline [cytosol] + tryptophan [extracellular] => Na+ [cytosol] + proline [extracellular] + tryptophan [cytosol]
   Genes: SLC7A6 or SLC7A5
   Evidence: PMID 14770309, 14770310

1238. HMR_5744
   Na+ [extracellular] + proline [extracellular] + tyrosine [cytosol] => Na+ [cytosol] + proline [cytosol] + tyrosine [extracellular]
   Genes: SLC7A6
   Evidence: PMID 14770309, 14770310

1239. HMR_5701
   Na+ [extracellular] + proline [cytosol] + tyrosine [extracellular] => Na+ [cytosol] + proline [extracellular] + tyrosine [cytosol]
   Genes: SLC7A6
   Evidence: PMID 14770309, 14770310

1240. HMR_5748
   Na+ [extracellular] + proline [extracellular] + valine [cytosol] => Na+ [cytosol] + proline [cytosol] + valine [extracellular]
   Genes: SLC7A6
   Evidence: PMID 14770309, 14770310

1241. HMR_5777
   Na+ [extracellular] + proline [cytosol] + valine [extracellular] => Na+ [cytosol] + proline [extracellular] + valine [cytosol]
   Genes: SLC7A6
   Evidence: PMID 14770309, 14770310

1242. HMR_5749
   Na+ [extracellular] + proline [extracellular] + threonine [cytosol] => Na+ [cytosol] + proline [cytosol] + threonine [extracellular]
   Genes: SLC7A6
   Evidence: PMID 14770309, 14770310

1243. HMR_4963
   glutamate [mitochondria] + proline [cytosol] => glutamate [cytosol] + proline [mitochondria]
   Evidence: PMID 11004451, 8898903

1244. HMR_4931
   cystine [extracellular] + glutamate [cytosol] => cystine [cytosol] + glutamate [extracellular]
   Genes: SLC7A11 and SLC3A2
   Evidence: PMID 14770309, 14770310

1245. HMR_4932
   glutamate [extracellular] + H+ [extracellular] + K+ [cytosol] + 3 Na+ [extracellular] => glutamate [cytosol] + H+ [cytosol] + K+ [extracellular] + 3 Na+ [cytosol]
   Genes: SLC1A2 or SLC1A1 or SLC1A7 or SLC1A6 or SLC1A3
   Evidence: PMID 14530974

1246. HMR_5332
   ATP [cytosol] + glutamate [cytosol] + H2O [cytosol] => ADP [cytosol] + glutamate [extracellular] + H+ [cytosol] + Pi [cytosol]
   Genes: SLC17A6 or SLC17A8 or SLC17A7

1247. HMR_5330
   glutamate [extracellular] + Na+ [extracellular] => glutamate [cytosol] + Na+ [cytosol]
   Genes: SLC1A2 or SLC1A1 or SLC25A20 or SLC1A7 or SLC1A6 or SLC6A19 or SLC1A3
   Evidence: PMID 10823827

1248. HMR_3825
   aspartate [mitochondria] + glutamate [cytosol] + H+ [inner mitochondria] => aspartate [cytosol] + glutamate [mitochondria] + H+ [mitochondria]
   Genes: SLC25A13 or SLC25A12
   Evidence: PMID 14598172, 18406340

1249. HMR_9737
   aspartate [cytosol] => aspartate [extracellular]

1250. HMR_5328
   aspartate [extracellular] + Na+ [extracellular] => aspartate [cytosol] + Na+ [cytosol]
   Genes: SLC1A2 or SLC1A1 or SLC25A20 or SLC1A6 or SLC1A3
   Evidence: PMID 10823827

1251. HMR_3863
   3-sulfinoalanine [cytosol] + aspartate [mitochondria] <=> 3-sulfinoalanine [mitochondria] + aspartate [cytosol]
   Genes: SLC25A13 or SLC25A12

1252. HMR 3864 (HMR_3864)
   3-sulfinoalanine [mitochondria] + glutamate [cytosol] + H+ [inner mitochondria] => 3-sulfinoalanine [cytosol] + glutamate [mitochondria] + H+ [mitochondria]
   Genes: SLC25A13 or SLC25A12

1253. HMR_5447
   aspartate [extracellular] + H+ [extracellular] + K+ [cytosol] + 3 Na+ [extracellular] => aspartate [cytosol] + H+ [cytosol] + K+ [extracellular] + 3 Na+ [cytosol]
   Genes: SLC1A2 or SLC1A1 or SLC1A7 or SLC1A6 or SLC1A3
   Evidence: PMID 14530974

1254. Aspartate Intake by System Asct-1 Transporter (ASPPROASCT1)
   aspartate [extracellular] + Na+ [extracellular] + proline [cytosol] => aspartate [cytosol] + Na+ [cytosol] + proline [extracellular]
   Genes: SLC1A4
   Evidence: PMID 14502423, 11824937

1255. HMR_6373
   H+ [extracellular] + proline [extracellular] => H+ [cytosol] + proline [cytosol]
   Genes: LOC104670435 or SLC36A4 or SLC36A1 or SLC36A3
   Evidence: PMID 12748860

1256. HMR_5125
   proline [cytosol] + H+ [inner mitochondria] => H+ [mitochondria] + proline [mitochondria]
   Evidence: PMID 11004451

1257. HMR_5126
   proline [mitochondria] + H+ [inner mitochondria] => H+ [mitochondria] + proline [cytosol]

1258. Transport of L-Proline   via Proton Symport, Reversible, Lysosomal (PROt2rL), EC 1.14.11.2
   H+ [lysosome] + proline [lysosome] <=> H+ [cytosol] + proline [cytosol]
   Genes: SLC36A1
   Evidence: PMID 11390972, 11959859

1259. Transport of L-Proline, Mitochondrial (PROtm), EC 1.5.99.8
   proline [cytosol] => proline [mitochondria]

1260. Glutamate Intake by System Asct-1 Transporter (GLUPROASCT1)
   glutamate [extracellular] + Na+ [extracellular] + proline [cytosol] => glutamate [cytosol] + Na+ [cytosol] + proline [extracellular]
   Genes: SLC1A4
   Evidence: PMID 14502423, 11824937

1261. HMR_5122
   glutamate [cytosol] + H+ [cytosol] => glutamate [mitochondria] + H+ [mitochondria]
   Genes: SLC25A18 or SLC25A22
   Evidence: PMID 14598172, 8132483